# Protein biosynthesis > ribosome biogenesis > large ribosomal subunit (LSU) > LSU proteome > component RPP3

Organism: Lactuca sativa
Source: MapMan bin assignment (PLAZA 5.0)

Genes assigned to this bin (1):
- Lsat_1_v5_gn_9_31040

Identifier: 17.1.2.1.48
Parent bin: Protein biosynthesis > ribosome biogenesis > large ribosomal subunit (LSU) > LSU proteome
